Pathway: Chloroalkane and chloroalkene degradation - Limnobaculum parvum
KEGG pathway lpv00625
Organism: Limnobaculum parvum (Prokaryotes > Bacteria > Enterobacteria > Limnobaculum)
Derived from the reference map by orthology, which does not show that the pathway is active here.
Class: Metabolism > Xenobiotics biodegradation and metabolism

[Reactions]
- trans-3-Chloro-2-propene-1-ol => trans-3-Chloroallyl aldehyde. trans-3-Chloro-2-propene-1-ol + NAD+ <=> trans-3-Chloroallyl aldehyde + NADH + H+ (R05233, EC 1.1.1.1). Catalysed by S-(hydroxymethyl)glutathione dehydrogenase / alcohol dehydrogenase: HYN51_01340; acetaldehyde dehydrogenase / alcohol dehydrogenase: HYN51_00215; alcohol dehydrogenase: HYN51_10660.
- cis-3-Chloro-2-propene-1-ol => cis-3-Chloroallyl aldehyde. cis-3-Chloro-2-propene-1-ol + NAD+ <=> cis-3-Chloroallyl aldehyde + NADH + H+ (R05234, EC 1.1.1.1). Catalysed by S-(hydroxymethyl)glutathione dehydrogenase / alcohol dehydrogenase: HYN51_01340; acetaldehyde dehydrogenase / alcohol dehydrogenase: HYN51_00215; alcohol dehydrogenase: HYN51_10660.
